Mycolic acid biosynthesis - Entomospira culicis
KEGG pathway ecul00074
Organism: Entomospira culicis (Prokaryotes > Bacteria > Spirochaetota > Entomospira)
Derived from the reference map by orthology, which does not show that the pathway is active here.
Only part of this genome's gene assignments is listed here.
Class: Metabolism > Lipid metabolism

[Reactions]
- Apo-[acyl-carrier protein] => Acyl-carrier protein. CoA + Apo-[acyl-carrier protein] <=> Adenosine 3',5'-bisphosphate + Acyl-carrier protein (R01625, EC 2.7.8.7). Catalysed by holo-[acyl-carrier protein] synthase: PVA46_05085.
